EMBL GEMs Streptomyces monomycini NRRL B 24309: Aromatic Acid Breakdown
Organism: Streptomyces monomycini NRRL B 24309
3 reactions and 2 genes.
The model file names no subsystems; reactions are grouped by the subsystem or pathway that their identifiers have in BiGG, VMH, KEGG or MetaCyc, so a group may be only a fragment of its pathway.

reaction | equation | compartment | EC | gene rule | PMID
3HOXPACt2pp: HPA permease | H+ [periplasm] + 3 Hydroxyphenylacetic acid [periplasm] -> H+ [cytosol] + 3 Hydroxyphenylacetic acid [cytosol] | several | - | WP_030023699.1 | -
3HPAOX: HPA monooxygenase | H+ + NADH + O2 + 3 Hydroxyphenylacetic acid -> H2O + NAD+ + 3-4-Dihydroxyphenylacetate | cytosol | 1.14.14.9 | - | -
PACt1: Phenylacetic acid transport via outer membrane porin | Phenylacetic acid [extracellular space] <-> Phenylacetic acid [periplasm] | several | - | WP_030021530.1 | -

Genes: WP_030023699.1, WP_030021530.1